One subsystem of EMBL GEMs Frankia inefficax EuI1c, a genome-scale metabolic model of Frankia inefficax EuI1c: 6 reactions and 1 gene.
The model file names no subsystems; reactions are grouped by the subsystem or pathway that their identifiers have in BiGG, VMH, KEGG or MetaCyc, so a group may be only a fragment of its pathway.

1. 3 Hydroxyacyl ACPCoA Transacylase
   (R)-3-Hydroxydodecanoyl-[acyl-carrier protein] + CoA <-> Acyl carrier protein + (R)-3-Hydroxydodecanoyl-CoA  (cytosol)

2. 3 Hydroxyacyl ACPCoA Transacylase
   (R)-3-Hydroxytetradecanoyl-[acyl-carrier protein] + CoA <-> Acyl carrier protein + (R)-3-hydroxytetradecanoyl-coa  (cytosol)

3. 3 Hydroxyacyl ACPCoA Transacylase
   (R)-3-Hydroxyoctanoyl-[acyl-carrier protein] + CoA <-> Acyl carrier protein + (R)-Hydroxyoctanoyl-CoA  (cytosol)

4. 3R  3 Hydroxyacyl CoANADP oxidoreductase, EC 1.1.1.36
   3-Oxooctanoyl-CoA + H+ + NADPH <-> NADP+ + (R)-Hydroxyoctanoyl-CoA  (cytosol)
   Genes: WP_013425860.1

5. 3R  3 Hydroxyacyl CoANADP oxidoreductase, EC 1.1.1.36
   3-Oxotetradecanoyl-CoA + H+ + NADPH <-> NADP+ + (R)-3-hydroxytetradecanoyl-coa  (cytosol)
   Genes: WP_013425860.1

6. R  Hydroxyacyl CoANADP oxidoreductase
   3-Oxododecanoyl-CoA + H+ + NADPH <-> NADP+ + (R)-3-Hydroxydodecanoyl-CoA  (cytosol)
   Genes: WP_013425860.1

Subsystem: PHAs Metabolism